Nitrotoluene degradation - Methanothermococcus okinawensis
KEGG pathway mok00633
Organism: Methanothermococcus okinawensis (Prokaryotes > Archaea > Methanobacteriota > Methanothermococcus)
Derived from the reference map by orthology, which does not show that the pathway is active here.
Class: Metabolism > Xenobiotics biodegradation and metabolism

[Reactions]
2,4-Diamino-6-nitrotoluene <=> 2,4-Diamino-6-hydroxylaminotoluene (R08034, EC 1.2.7.1). Catalysed by pyruvate ferredoxin oxidoreductase alpha subunit: Metok_0941; pyruvate ferredoxin oxidoreductase beta subunit: Metok_0940; pyruvate ferredoxin oxidoreductase delta subunit: Metok_0942; pyruvate ferredoxin oxidoreductase gamma subunit: Metok_0943; anaerobic carbon-monoxide dehydrogenase iron sulfur subunit: Metok_0938, Metok_0939.
